Methylglyoxal degradation in Chondromyces apiculatus DSM 436

Class: Secondary metabolite metabolism. Proteins placed by automatic annotation (unreviewed entries).

Sub-pathway: (R)-lactate from methylglyoxal
Step 1 of 2: lactoylglutathione lyase (EC 4.4.1.5). Genes: CAP_8055 (A0A017SX09)
  (R)-S-lactoylglutathione = methylglyoxal + glutathione [RHEA:19069]
Step 2 of 2: hydroxyacylglutathione hydrolase (EC 3.1.2.6). Genes: gloB (CAP_1770, A0A017TCV1)
  an S-(2-hydroxyacyl)glutathione + H2O = a 2-hydroxy carboxylate + glutathione + H(+) [RHEA:21864]
